L-histidine degradation into L-glutamate in Aquibium carbonis

Class: Amino-acid degradation. Proteins placed by automatic annotation (unreviewed entries).

Sub-pathway: N-formimidoyl-L-glutamate from L-histidine
Step 1 of 3: histidine ammonia-lyase (EC 4.3.1.3). Genes: hutH (EJC49_17340, A0A3S0A6T2)
  L-histidine = trans-urocanate + NH4(+) [RHEA:21232]
Step 2 of 3: urocanate hydratase (EC 4.2.1.49). Genes: hutU (EJC49_17330, A0A429YUM0)
  4-imidazolone-5-propanoate = trans-urocanate + H2O [RHEA:13101]
Step 3 of 3: imidazolonepropionase (EC 3.5.2.7). Genes: hutI (EJC49_17350, A0A429YUQ0)
  4-imidazolone-5-propanoate + H2O = N-formimidoyl-L-glutamate [RHEA:23660]
